Spermidine biosynthesis in Pontibacter virosus

Class: Amine and polyamine biosynthesis. Proteins placed by automatic annotation (unreviewed entries).

Sub-pathway: spermidine from putrescine
Step 1 of 1: spermidine synthase (EC 2.5.1.16). Genes: speE (C8E01_103294, A0A2U1B1M8)
  S-adenosyl 3-(methylsulfanyl)propylamine + putrescine = S-methyl-5'-thioadenosine + spermidine + H(+) [RHEA:12721]
